RNA processing > organelle machinery > RNA modification > C-to-U RNA editing > PPR-type RNA editing factor activities > RNA editing factor (SLO1)
Trochodendron aralioides, MapMan bin assignment (PLAZA 5.0)

Identifier: 16.11.3.3.4.1
Parent bin: RNA processing > organelle machinery > RNA modification > C-to-U RNA editing > PPR-type RNA editing factor activities

Genes assigned to this bin (2):
- TAR383G0072
- TAR633G2366
